Organism: Salix purpurea
Source: PlantRegMap
Method: promoter motif matches that lie in conserved elements or pass the FunTFBS conservation filter

Targets with a functional binding site (FunTFBS) (232):
SapurV1A.0186s0250, SapurV1A.0453s0100, SapurV1A.1808s0010, SapurV1A.0805s0100, SapurV1A.1213s0030, SapurV1A.0846s0080, SapurV1A.0151s0070, SapurV1A.2357s0010, SapurV1A.0147s0070, SapurV1A.1535s0060, SapurV1A.0410s0120, SapurV1A.0331s0210, SapurV1A.0347s0040, SapurV1A.0807s0060, SapurV1A.0367s0390, SapurV1A.1543s0010, SapurV1A.2300s0010, SapurV1A.0146s0050, SapurV1A.0721s0010, SapurV1A.2846s0010, SapurV1A.1400s0020, SapurV1A.0153s0360, SapurV1A.0101s0110, SapurV1A.0289s0370, SapurV1A.0459s0040,
SapurV1A.0081s0640, SapurV1A.0028s0340, SapurV1A.0175s0070, SapurV1A.1001s0020, SapurV1A.1620s0010, SapurV1A.0016s0110, SapurV1A.0370s0130, SapurV1A.0005s0690, SapurV1A.0041s0530, SapurV1A.0208s0050, SapurV1A.0005s0620, SapurV1A.1412s0100, SapurV1A.0081s0440, SapurV1A.0037s0530, SapurV1A.0005s1080, SapurV1A.0309s0130, SapurV1A.0720s0200, SapurV1A.1237s0080, SapurV1A.0137s0200, SapurV1A.3288s0010, SapurV1A.0001s1790, SapurV1A.0539s0230, SapurV1A.0033s0190, SapurV1A.1412s0110, SapurV1A.0353s0210,
SapurV1A.0127s0020, SapurV1A.0216s0020, SapurV1A.2248s0010, SapurV1A.0163s0470, SapurV1A.0313s0020, SapurV1A.0177s0110, SapurV1A.0075s0040, SapurV1A.1220s0050, SapurV1A.0095s0630, SapurV1A.0532s0150, SapurV1A.2256s0010, SapurV1A.0554s0290, SapurV1A.0608s0130, SapurV1A.1078s0090, SapurV1A.0874s0020, SapurV1A.1090s0040, SapurV1A.0376s0050, SapurV1A.0199s0200, SapurV1A.0080s0480, SapurV1A.0539s0110, SapurV1A.0021s0460, SapurV1A.1553s0020, SapurV1A.0690s0040, SapurV1A.0914s0070, SapurV1A.0353s0120,
SapurV1A.0308s0180, SapurV1A.0124s0120, SapurV1A.0340s0130, SapurV1A.0119s0490, SapurV1A.0716s0010, SapurV1A.0544s0020, SapurV1A.1566s0020, SapurV1A.0703s0030, SapurV1A.0332s0040, SapurV1A.2117s0040, SapurV1A.0262s0060, SapurV1A.0276s0260, SapurV1A.0825s0100, SapurV1A.0204s0140, SapurV1A.1571s0090, SapurV1A.0195s0320, SapurV1A.0333s0240, SapurV1A.1506s0040, SapurV1A.0265s0140, SapurV1A.0152s0250, SapurV1A.1044s0130, SapurV1A.0172s0340, SapurV1A.0439s0220, SapurV1A.2832s0010, SapurV1A.0006s0850,
SapurV1A.0340s0120, SapurV1A.0034s0670, SapurV1A.0016s0230, SapurV1A.0161s0210, SapurV1A.0348s0370, SapurV1A.0162s0310, SapurV1A.0839s0060, SapurV1A.3302s0010, SapurV1A.0039s0690, SapurV1A.0180s0120, SapurV1A.2369s0030, SapurV1A.0012s0570, SapurV1A.1100s0100, SapurV1A.0032s0090, SapurV1A.0587s0080, SapurV1A.3228s0050, SapurV1A.0353s0110, SapurV1A.0236s0230, SapurV1A.0284s0080, SapurV1A.3192s0020, SapurV1A.0162s0230, SapurV1A.0598s0030, SapurV1A.1318s0010, SapurV1A.1939s0030, SapurV1A.0063s0460,
SapurV1A.0059s0540, SapurV1A.1038s0040, SapurV1A.0136s0110, SapurV1A.0004s1000, SapurV1A.0251s0220, SapurV1A.0103s0310, SapurV1A.1350s0040, SapurV1A.0901s0080, SapurV1A.0112s0150, SapurV1A.0094s0480, SapurV1A.0013s0660, SapurV1A.0321s0350, SapurV1A.0213s0060, SapurV1A.0618s0110, SapurV1A.0695s0030, SapurV1A.0261s0180, SapurV1A.0016s0520, SapurV1A.0086s0630, SapurV1A.0432s0060, SapurV1A.0263s0390, SapurV1A.0520s0120, SapurV1A.0445s0230, SapurV1A.0498s0130, SapurV1A.0347s0250, SapurV1A.2070s0020,
SapurV1A.0401s0150, SapurV1A.0012s0670, SapurV1A.2902s0010, SapurV1A.0002s0500, SapurV1A.0507s0110, SapurV1A.0179s0110, SapurV1A.0012s0610, SapurV1A.0234s0030, SapurV1A.0054s0630, SapurV1A.0668s0040, SapurV1A.0573s0070, SapurV1A.0532s0140, SapurV1A.0365s0070, SapurV1A.0010s1210, SapurV1A.0127s0190, SapurV1A.0176s0230, SapurV1A.2804s0010, SapurV1A.0126s0370, SapurV1A.0657s0040, SapurV1A.0024s0740, SapurV1A.0325s0210, SapurV1A.1621s0020, SapurV1A.0741s0080, SapurV1A.0126s0240, SapurV1A.2281s0010,
SapurV1A.3905s0010, SapurV1A.0112s0260, SapurV1A.3228s0040, SapurV1A.0520s0110, SapurV1A.0710s0150, SapurV1A.0806s0260, SapurV1A.0548s0160, SapurV1A.1556s0020, SapurV1A.0142s0290, SapurV1A.0019s0170, SapurV1A.0038s0340, SapurV1A.0090s0800, SapurV1A.0238s0020, SapurV1A.0005s1000, SapurV1A.0019s0040, SapurV1A.0042s0630, SapurV1A.1118s0090, SapurV1A.0928s0090, SapurV1A.3458s0010, SapurV1A.0197s0160, SapurV1A.0596s0140, SapurV1A.0988s0090, SapurV1A.0352s0270, SapurV1A.0014s0020, SapurV1A.0923s0160,
SapurV1A.0890s0160, SapurV1A.0009s0900, SapurV1A.0327s0140, SapurV1A.1638s0070, SapurV1A.0477s0130, SapurV1A.0604s0190, SapurV1A.0875s0050, SapurV1A.0558s0030, SapurV1A.0005s1130, SapurV1A.0581s0040, SapurV1A.0162s0450, SapurV1A.0729s0020, SapurV1A.0128s0430, SapurV1A.0010s1050, SapurV1A.0108s0010, SapurV1A.2349s0030, SapurV1A.0928s0080, SapurV1A.0111s0080, SapurV1A.0012s0540, SapurV1A.0484s0170, SapurV1A.2045s0020, SapurV1A.0973s0110, SapurV1A.0292s0180, SapurV1A.1386s0010, SapurV1A.0499s0160,
SapurV1A.0106s0450, SapurV1A.0051s0140, SapurV1A.0142s0320, SapurV1A.0140s0190, SapurV1A.2848s0020, SapurV1A.0337s0070, SapurV1A.0187s0350

Targets with a motif in a conserved element (227):
SapurV1A.1496s0040, SapurV1A.0674s0020, SapurV1A.0128s0170, SapurV1A.0262s0330, SapurV1A.1388s0020, SapurV1A.0620s0170, SapurV1A.0191s0340, SapurV1A.0113s0110, SapurV1A.0844s0070, SapurV1A.0482s0070, SapurV1A.0633s0210, SapurV1A.0210s0110, SapurV1A.0093s0580, SapurV1A.3550s0010, SapurV1A.0407s0120, SapurV1A.2004s0020, SapurV1A.0078s0420, SapurV1A.0166s0070, SapurV1A.0045s0340, SapurV1A.0535s0040, SapurV1A.0034s0170, SapurV1A.1939s0040, SapurV1A.0128s0420, SapurV1A.0323s0130, SapurV1A.0075s0140,
SapurV1A.0199s0090, SapurV1A.1916s0060, SapurV1A.1124s0040, SapurV1A.0033s0310, SapurV1A.0188s0520, SapurV1A.0232s0020, SapurV1A.0024s0750, SapurV1A.0003s0880, SapurV1A.0245s0010, SapurV1A.0189s0010, SapurV1A.0123s0100, SapurV1A.0320s0030, SapurV1A.0969s0040, SapurV1A.3188s0010, SapurV1A.0535s0050, SapurV1A.1245s0060, SapurV1A.0055s0020, SapurV1A.0547s0040, SapurV1A.0554s0080, SapurV1A.0860s0080, SapurV1A.0017s0320, SapurV1A.0249s0090, SapurV1A.0365s0110, SapurV1A.0183s0070, SapurV1A.2028s0010,
SapurV1A.0159s0010, SapurV1A.1273s0020, SapurV1A.0590s0060, SapurV1A.0056s0280, SapurV1A.0769s0010, SapurV1A.0168s0050, SapurV1A.0013s0970, SapurV1A.0209s0020, SapurV1A.0477s0160, SapurV1A.1155s0050, SapurV1A.0396s0020, SapurV1A.0017s1030, SapurV1A.0638s0120, SapurV1A.1283s0030, SapurV1A.0725s0170, SapurV1A.0593s0160, SapurV1A.0079s0450, SapurV1A.0026s0250, SapurV1A.1023s0080, SapurV1A.0004s0080, SapurV1A.0134s0090, SapurV1A.0198s0320, SapurV1A.0005s0810, SapurV1A.0046s0260, SapurV1A.0019s1020,
SapurV1A.0011s0080, SapurV1A.1023s0090, SapurV1A.0132s0090, SapurV1A.0730s0010, SapurV1A.0862s0010, SapurV1A.0486s0190, SapurV1A.0476s0230, SapurV1A.0846s0100, SapurV1A.0214s0020, SapurV1A.0322s0260, SapurV1A.0239s0380, SapurV1A.0130s0070, SapurV1A.0924s0030, SapurV1A.0050s0450, SapurV1A.0650s0070, SapurV1A.0117s0410, SapurV1A.0775s0170, SapurV1A.0403s0010, SapurV1A.0988s0050, SapurV1A.0806s0130, SapurV1A.0001s1150, SapurV1A.0344s0280, SapurV1A.0456s0080, SapurV1A.1302s0090, SapurV1A.0330s0090,
SapurV1A.0110s0280, SapurV1A.1462s0030, SapurV1A.0125s0370, SapurV1A.0396s0090, SapurV1A.0829s0130, SapurV1A.0379s0090, SapurV1A.0021s0610, SapurV1A.0362s0150, SapurV1A.0004s0640, SapurV1A.0023s0380, SapurV1A.0024s0790, SapurV1A.0027s0840, SapurV1A.1004s0010, SapurV1A.0001s2370, SapurV1A.0634s0110, SapurV1A.1244s0030, SapurV1A.0364s0250, SapurV1A.0948s0150, SapurV1A.0165s0030, SapurV1A.0208s0160, SapurV1A.0021s0300, SapurV1A.0042s0250, SapurV1A.0012s0740, SapurV1A.0037s0730, SapurV1A.0209s0010,
SapurV1A.0351s0060, SapurV1A.0010s0110, SapurV1A.0192s0030, SapurV1A.0015s0980, SapurV1A.0025s0150, SapurV1A.0287s0220, SapurV1A.2597s0020, SapurV1A.0196s0390, SapurV1A.1368s0080, SapurV1A.0790s0090, SapurV1A.2369s0040, SapurV1A.0122s0450, SapurV1A.0091s0230, SapurV1A.0134s0180, SapurV1A.0744s0190, SapurV1A.0016s0700, SapurV1A.0218s0020, SapurV1A.0076s0320, SapurV1A.0099s0220, SapurV1A.0258s0200, SapurV1A.0036s0160, SapurV1A.1688s0020, SapurV1A.0129s0290, SapurV1A.1157s0060, SapurV1A.0003s0300,
SapurV1A.0237s0130, SapurV1A.0125s0320, SapurV1A.0006s1260, SapurV1A.0630s0020, SapurV1A.0037s0410, SapurV1A.0595s0140, SapurV1A.1464s0040, SapurV1A.0044s0410, SapurV1A.1622s0070, SapurV1A.0625s0010, SapurV1A.0087s0040, SapurV1A.0196s0080, SapurV1A.0791s0120, SapurV1A.0004s1300, SapurV1A.0362s0220, SapurV1A.0709s0010, SapurV1A.0001s0940, SapurV1A.0075s0130, SapurV1A.0684s0140, SapurV1A.0043s0130, SapurV1A.0430s0220, SapurV1A.0354s0030, SapurV1A.0388s0050, SapurV1A.2521s0020, SapurV1A.2583s0010,
SapurV1A.0286s0020, SapurV1A.0361s0310, SapurV1A.1254s0020, SapurV1A.2021s0010, SapurV1A.0705s0080, SapurV1A.0138s0040, SapurV1A.0376s0140, SapurV1A.0199s0040, SapurV1A.0260s0170, SapurV1A.0025s0920, SapurV1A.0077s0180, SapurV1A.0003s0350, SapurV1A.0070s0430, SapurV1A.2656s0020, SapurV1A.1110s0060, SapurV1A.0937s0030, SapurV1A.2823s0010, SapurV1A.0128s0340, SapurV1A.0029s0600, SapurV1A.1853s0040, SapurV1A.0196s0430, SapurV1A.0825s0140, SapurV1A.0039s0530, SapurV1A.1543s0040, SapurV1A.0070s0810,
SapurV1A.0004s1220, SapurV1A.0176s0170, SapurV1A.0668s0070, SapurV1A.1648s0020, SapurV1A.0251s0180, SapurV1A.0021s0370, SapurV1A.0010s1250, SapurV1A.0806s0010, SapurV1A.0091s0290, SapurV1A.0480s0250, SapurV1A.0233s0370, SapurV1A.0051s0300, SapurV1A.0068s0290, SapurV1A.0085s0450, SapurV1A.1028s0020, SapurV1A.3713s0010, SapurV1A.0045s0540, SapurV1A.0259s0130, SapurV1A.0068s0630, SapurV1A.0183s0180, SapurV1A.2684s0030, SapurV1A.0048s0820, SapurV1A.1837s0050, SapurV1A.0952s0110, SapurV1A.0120s0400,
SapurV1A.0229s0160, SapurV1A.1742s0010

Regulon: SapurV1A.0333s0240 targets
